Pathway: Sulfur metabolism - Clostridium sp. AWRP
KEGG pathway clos00920
Organism: Clostridium sp. AWRP (Prokaryotes > Bacteria > Clostridia > Clostridium)
Genes are placed on KEGG's reference pathway by orthology. The organism may not use every step.
Class: Metabolism > Energy metabolism

[Cysteine biosynthesis, serine => cysteine (module M00021, complete in this genome)]
1. L-Serine => O-Acetyl-L-serine. L-Serine + Acetyl-CoA <=> O-Acetyl-L-serine + CoA (R00586, EC 2.3.1.30). Catalysed by serine O-acetyltransferase: cysE (DMR38_19595).
2. O-Acetyl-L-serine + Hydrogen sulfide => L-Cysteine. O-Acetyl-L-serine + Hydrogen sulfide <=> L-Cysteine + Acetate (R00897, EC 2.5.1.47). Catalysed by cysteine synthase: cysK (DMR38_19600), DMR38_03945.

[Further reactions]
* Sulfate <=> Adenylyl sulfate. ATP + Sulfate <=> Diphosphate + Adenylyl sulfate (R00529, EC 2.7.7.4). Catalysed by bifunctional enzyme CysN/CysC: cysC (DMR38_07570); sulfate adenylyltransferase subunit 2: cysD (DMR38_07565).
* Adenylyl sulfate => 3'-Phosphoadenylyl sulfate. ATP + Adenylyl sulfate <=> ADP + 3'-Phosphoadenylyl sulfate (R00509, EC 2.7.1.25). Catalysed by bifunctional enzyme CysN/CysC: cysC.
* Sulfite <=> Hydrogen sulfide. Hydrogen sulfide + 3 NADP+ + 3 H2O <=> Sulfite + 3 NADPH + 3 H+ (R00858, EC 1.8.1.2). Catalysed by anaerobic sulfite reductase subunit C: asrC (DMR38_12195); anaerobic sulfite reductase subunit A: asrA (DMR38_12205), asrA (DMR38_13200); anaerobic sulfite reductase subunit B: asrB (DMR38_12200), asrB (DMR38_13205).
* 3'-Phosphoadenylyl sulfate => Adenylyl sulfate. 3'-Phosphoadenylyl sulfate + H2O <=> Adenylyl sulfate + Orthophosphate (R00508, EC 3.1.3.7). Catalysed by bifunctional oligoribonuclease and PAP phosphatase NrnA: DMR38_06670.
* Sulfite <=> Hydrogen sulfide. Sulfite + 3 NADH + 3 H+ <=> Hydrogen sulfide + 3 NAD+ + 3 H2O (R10146). Catalysed by anaerobic sulfite reductase subunit C: asrC; anaerobic sulfite reductase subunit A: asrA; anaerobic sulfite reductase subunit B: asrB.
* L-Homoserine => O-Succinyl-L-homoserine. Succinyl-CoA + L-Homoserine <=> CoA + O-Succinyl-L-homoserine (R01777, EC 2.3.1.46). Catalysed by homoserine O-succinyltransferase/O-acetyltransferase: metA (DMR38_12485).

[Modules complete in this genome]
* Cysteine biosynthesis, serine => cysteine (M00021)
